D-ribose degradation in Ferrimonas aestuarii

Class: Carbohydrate metabolism. Proteins placed by automatic annotation (unreviewed entries).

Sub-pathway: D-ribose 5-phosphate from beta-D-ribopyranose
Step 2 of 2: ribokinase (EC 2.7.1.15). Genes: rbsK (FCL42_13025, A0A4U1BLX2)
  D-ribose + ATP = D-ribose 5-phosphate + ADP + H(+) [RHEA:13697]
